Serotonergic synapse - Mandrillus leucophaeus (drill)
KEGG pathway mleu04726
Organism: Mandrillus leucophaeus (drill) (Eukaryotes > Animals > Mammals > Primates)
Projected from a reference pathway through KEGG orthologs, so not all of it need apply to this organism.
Class: Organismal Systems > Nervous system

## Interactions and regulation (reference wiring, genes placed by orthology)
* Key: -> activation, -| inhibition, => induced expression, =| repressed expression, --- binding, -+- dissociation, ..> indirect effect, -/- lost interaction, ... state change.
* Calcium cation -> TRPC1
* Serotonin -> HTR2A/HTR2C/HTR2B
* HTR2A/HTR2C/HTR2B -> GNAQ
* GNAQ -> PLCB2 group (PLCB2, PLCB3, PLCB1, PLCB4)
* PLCB2 group -> D-myo-Inositol 1,4,5-trisphosphate
* D-myo-Inositol 1,4,5-trisphosphate -> ITPR1/ITPR2/ITPR3
* Serotonin -> HTR3B group (HTR3B, HTR3A, HTR3E, 105543959 [HTR3], 105543960 [HTR3]); HTR4/HTR6/HTR7; HTR1D group (HTR1D, HTR1A, HTR1F, HTR1B, 105545820 [HTR1], 105545917 [HTR1]); HTR5A/105542086 [HTR5]
* HTR2A/HTR2C/HTR2B -> CACNA1C group (CACNA1C, CACNA1D, CACNA1F, CACNA1S)
* GNAQ -> PLA2G4C group (PLA2G4C, PLA2G4F, PLA2G4D, PLA2G4E, PLA2G4B, PLA2G4A)
* HTR5A/105542086 [HTR5] -> GNAI3 group (GNAI3, GNAI1, GNAI2, GNAO1, GNB1, GNB2, GNB3, GNB4, GNB5, GNG2, GNG3, GNG12, GNGT1, GNGT2, 105550079 [GNG12])
* GNAI3 group -> PLCB2 group; KCNJ3 group (KCNJ3, KCNJ9, KCNJ5, 105542557 [KCNJ6])
* GNAI3 group -| CACNA1A/CACNA1B; ADCY5
* HTR1D group -> GNAI3 group
* HTR4/HTR6/HTR7 -> 105548339 [GNAS]/105548340 [GNAS]
* 105548339 [GNAS]/105548340 [GNAS] -> ADCY5
* Diacylglycerol -> PRKCA/PRKCB/PRKCG
* Calcium cation -> PRKCA/PRKCB/PRKCG
* PTGS1/PTGS2 -| ADCY5 (indirect effect)
* PRKCA/PRKCB/PRKCG -| CASP3/105552669 [CASP3]
* Calcium cation -> HRAS/KRAS/NRAS; DUSP1 (indirect effect)
* DUSP1 -| MAPK3/MAPK1 (dephosphorylation)
* MAPK3/MAPK1 -> PRKCA/PRKCB/PRKCG
* HRAS/KRAS/NRAS -> ARAF/BRAF/RAF1
* ARAF/BRAF/RAF1 -> MAP2K1
* MAP2K1 -> MAPK3/MAPK1 (phosphorylation)
* RAPGEF3 -> 3',5'-Cyclic AMP
* 3',5'-Cyclic AMP -> PRKACG/PRKACB/PRKACA

## Genes
* MAOB (105554947): amine oxidase [flavin-containing] B isoform X1 [K00274; EC 1.4.3.4]
* MAOA (105554948): amine oxidase [flavin-containing] A isoform X1 [K00274; EC 1.4.3.4]
* ALOX12 (105549914): arachidonate 12-lipoxygenase [K00458; EC 1.13.11.31]
* 105549919: arachidonate 12-lipoxygenase [K00458; EC 1.13.11.31]
* ALOX15 (105539984): arachidonate 15-lipoxygenase [K00460; EC 1.13.11.33]
* ALOX5 (105532332): arachidonate 5-lipoxygenase [K00461; EC 1.13.11.34]
* TPH2 (105538610): tryptophan 5-hydroxylase 2 [K00502; EC 1.14.16.4]
* TPH1 (105548757): tryptophan 5-hydroxylase 1 [K00502; EC 1.14.16.4]
* PTGS1 (105546315): prostaglandin-endoperoxide synthase 1 [K00509; EC 1.14.99.1]
* DDC (105555261): aromatic-L-amino-acid decarboxylase isoform X1 [K01593; EC 4.1.1.28, 4.1.1.105]
* 105552669: caspase 3 [K02187; EC 3.4.22.56]
* CASP3 (105553959): caspase-3 [K02187; EC 3.4.22.56]
* PRKCA (105548239): protein kinase C alpha type [K02677; EC 2.7.11.13]
* HRAS (105549333): GTPase HRas isoform X1 [K02833]
* HTR1D (105529439): 5-hydroxytryptamine receptor 1 [K04153]
* HTR1A (105530646): 5-hydroxytryptamine receptor 1 [K04153]
* HTR1F (105537598): 5-hydroxytryptamine receptor 1 [K04153]
* 105545820: 5-hydroxytryptamine receptor 1 [K04153]
* 105545917: 5-hydroxytryptamine receptor 1 [K04153]
* HTR1B (105550199): 5-hydroxytryptamine receptor 1 [K04153]
* HTR2A (105534765): 5-hydroxytryptamine receptor 2 [K04157]
* HTR2C (105542714): 5-hydroxytryptamine receptor 2 [K04157]
* HTR2B (105552412): 5-hydroxytryptamine receptor 2 [K04157]
* HTR4 (105543453): 5-hydroxytryptamine receptor 4 [K04160]
* HTR5A (105534367): 5-hydroxytryptamine receptor 5 [K04161]
* 105542086: 5-hydroxytryptamine receptor 5 [K04161]
* HTR6 (105548907): 5-hydroxytryptamine receptor 6 [K04162]
* HTR7 (105528579): 5-hydroxytryptamine receptor 7 [K04163]
* CACNA1A (105550082): LOW QUALITY PROTEIN: voltage-dependent P/Q-type calcium channel subunit alpha-1A [K04344]
* PRKACG (105532068): cAMP-dependent protein kinase catalytic subunit gamma [K04345; EC 2.7.11.11]
* PRKACB (105538055): cAMP-dependent protein kinase catalytic subunit beta isoform X1 [K04345; EC 2.7.11.11]
* PRKACA (105540992): cAMP-dependent protein kinase catalytic subunit alpha isoform X1 [K04345; EC 2.7.11.11]
* 105550079: guanine nucleotide-binding protein G(I)/G(S)/G(O) subunit gamma-7-like [K04347]
* GNG12 (105550105): guanine nucleotide-binding protein G(I)/G(S)/G(O) subunit gamma-12 [K04347]
* BRAF (105550515): serine/threonine-protein kinase B-raf [K04365; EC 2.7.11.1]
* RAF1 (105542175): RAF proto-oncogene serine/threonine-protein kinase isoform X1 [K04366; EC 2.7.11.1]
* MAP2K1 (105530797): dual specificity mitogen-activated protein kinase kinase 1 [K04368; EC 2.7.12.2]
* MAPK3 (105541405): mitogen-activated protein kinase 3 isoform X1 [K04371; EC 2.7.11.24]
* MAPK1 (105544764): mitogen-activated protein kinase 1 [K04371; EC 2.7.11.24]
* APP (105552598): amyloid beta A4 protein [K04520]
* GNAO1 (105533439): guanine nucleotide-binding protein G(o) subunit alpha isoform X1 [K04534]
* GNB1 (105544663): guanine nucleotide-binding protein G(I)/G(S)/G(T) subunit beta-1 isoform X1 [K04536]
* GNB2 (105543670): guanine nucleotide-binding protein G(I)/G(S)/G(T) subunit beta-2 [K04537]
* GNB4 (105539926): guanine nucleotide-binding protein subunit beta-4 [K04538]
* GNB5 (105544043): LOW QUALITY PROTEIN: guanine nucleotide-binding protein subunit beta-5 [K04539]
* GNG3 (105549051): guanine nucleotide-binding protein G(I)/G(S)/G(O) subunit gamma-3 [K04540]
* GNGT1 (105535557): guanine nucleotide-binding protein G(T) subunit gamma-T1 [K04548]
* GNGT2 (105553288): guanine nucleotide-binding protein G(I)/G(S)/G(O) subunit gamma-T2 [K04549]
* GNAI3 (105530947): guanine nucleotide-binding protein G(k) subunit alpha [K04630]
* GNAI1 (105543912): guanine nucleotide-binding protein G(i) subunit alpha-1 [K04630]
* GNAI2 (105548989): guanine nucleotide-binding protein G(i) subunit alpha-2 isoform X1 [K04630]
* 105548339: guanine nucleotide-binding protein G(s) subunit alpha isoforms XLas isoform X1 [K04632]
* 105548340: neuroendocrine secretory protein 55 [K04632]
* GNAQ (105542500): guanine nucleotide-binding protein G(q) subunit alpha [K04634]
* HTR3B (105537432): 5-hydroxytryptamine receptor 3 [K04819]
* HTR3A (105537433): 5-hydroxytryptamine receptor 3 [K04819]
* HTR3E (105543941): 5-hydroxytryptamine receptor 3 [K04819]
* 105543959: 5-hydroxytryptamine receptor 3 [K04819]
* 105543960: 5-hydroxytryptamine receptor 3 [K04819]
* CACNA1B (105543338): voltage-dependent N-type calcium channel subunit alpha-1B [K04849]
* CACNA1C (105529889): voltage-dependent L-type calcium channel subunit alpha-1C isoform X1 [K04850]
* CACNA1D (105543978): voltage-dependent L-type calcium channel subunit alpha-1D isoform X1 [K04851]
* CACNA1F (105547696): voltage-dependent L-type calcium channel subunit alpha-1F [K04853]
* CACNA1S (105547155): voltage-dependent L-type calcium channel subunit alpha-1S [K04857]
* KCND2 (105550903): potassium voltage-gated channel Shal-related subfamily D member 2 [K04892]
* KCNN2 (105532893): potassium intermediate/small conductance calcium-activated channel subfamily N member 2 [K04943]
* ITPR1 (105528641): inositol 1,4,5-trisphosphate receptor type 1 [K04958]
* ITPR2 (105555461): inositol 1,4,5-trisphosphate receptor type 2 [K04959]
* ITPR3 (105544182): inositol 1,4,5-trisphosphate receptor type 3 isoform X1 [K04960]
* TRPC1 (105554707): transient receptor potential cation channel subfamily C member 1 [K04964]
* KCNJ3 (105548107): G protein-activated inward rectifier potassium channel 1 isoform X1 [K04997]
* KCNJ5 (105528620): G protein-activated inward rectifier potassium channel 4 isoform X1 [K04999]
* 105542557: G protein-activated inward rectifier potassium channel 2 [K05000]
* KCNJ9 (105532278): G protein-activated inward rectifier potassium channel 3 [K05002]
* SLC6A4 (105547017): solute carrier family 6 (neurotransmitter transporter, serotonin) member 4 [K05037]
* GABRB2 (105529505): gamma-aminobutyric acid receptor subunit beta-2 isoform X1 [K05181]
* GABRB1 (105535819): gamma-aminobutyric acid receptor subunit beta-1 [K05181]
* GABRB3 (105540756): gamma-aminobutyric acid receptor subunit beta-3 isoform X1 [K05181]
* PLCB2 (105546224): 1-phosphatidylinositol 4,5-bisphosphate phosphodiesterase beta-2 [K05858; EC 3.1.4.11]
* PLCB3 (105549095): 1-phosphatidylinositol 4,5-bisphosphate phosphodiesterase beta-3 isoform X1 [K05858; EC 3.1.4.11]
* PLCB1 (105552818): 1-phosphatidylinositol 4,5-bisphosphate phosphodiesterase beta-1 [K05858; EC 3.1.4.11]
* PLCB4 (105553023): 1-phosphatidylinositol 4,5-bisphosphate phosphodiesterase beta-4 [K05858; EC 3.1.4.11]
* 105553702: cytochrome P450 family 2 subfamily C [K07413; EC 1.14.14.1]
* 105553718: cytochrome P450 family 2 subfamily C [K07413; EC 1.14.14.1]
* CYP2J2 (105534929): cytochrome P450 family 2 subfamily J [K07418; EC 1.14.14.1, 1.14.14.73, 1.14.14.74, 1.14.14.75]
* CYP4X1 (105536683): cytochrome P450 family 4 subfamily X [K07428; EC 1.14.14.1]
* GNB3 (105541805): guanine nucleotide-binding protein G(I)/G(S)/G(T) subunit beta-3 isoform X1 [K07825]
* GNG2 (105553607): guanine nucleotide-binding protein G(I)/G(S)/G(O) subunit gamma-2 isoform X1 [K07826]
* KRAS (105550009): GTPase KRas [K07827]
* NRAS (105554356): GTPase NRas isoform X1 [K07828]
* RAPGEF3 (105544948): Rap guanine nucleotide exchange factor 3 [K08014]
* ALOX12B (105549853): arachidonate 12-lipoxygenase (R-type) [K08021; EC 1.13.11.-]
* ALOX15B (105549854): arachidonate 15-lipoxygenase (second type) / 8-lipoxygenase (S-type) [K08022; EC 1.13.11.33, 1.13.11.-]
* ADCY5 (105533183): adenylate cyclase type 5 [K08045; EC 4.6.1.1]
* SLC18A1 (105539382): chromaffin granule amine transporter isoform X1 [K08155]
* SLC18A2 (105554603): synaptic vesicular amine transporter [K08155]
* ARAF (105541693): serine/threonine-protein kinase A-Raf [K08845; EC 2.7.11.1]
* PTGS2 (105553184): prostaglandin G/H synthase 2 [K11987; EC 1.14.99.1]
* PLA2G4C (105532066): cytosolic phospholipase A2 gamma [K16342; EC 3.1.1.4]
* PLA2G4F (105546148): cytosolic phospholipase A2 zeta isoform X1 [K16342; EC 3.1.1.4]
* PLA2G4D (105546149): cytosolic phospholipase A2 delta isoform X1 [K16342; EC 3.1.1.4]
* PLA2G4E (105546150): cytosolic phospholipase A2 epsilon [K16342; EC 3.1.1.4]
* PLA2G4B (105546154): cytosolic phospholipase A2 beta [K16342; EC 3.1.1.4]
* PLA2G4A (105553185): cytosolic phospholipase A2 isoform X1 [K16342; EC 3.1.1.4]
* CYP2D6 (105538801): cytochrome P450 family 2 subfamily D6 [K17712; EC 1.14.14.1]
* 105539005: cytochrome P450 family 2 subfamily D6 [K17712; EC 1.14.14.1]
* 105535381: cytochrome P450 family 2 subfamily C8 [K17718; EC 1.14.14.1]
* CYP2C8 (105553656): cytochrome P450 family 2 subfamily C8 [K17718; EC 1.14.14.1]
* CYP2C93 (105553690): cytochrome P450 family 2 subfamily C8 [K17718; EC 1.14.14.1]
* CYP2C9 (105534699): cytochrome P450 family 2 subfamily C9 [K17719; EC 1.14.14.51, 1.14.14.52, 1.14.14.53, 1.14.14.-]
* CYP2C19 (105534700): cytochrome P450 family 2 subfamily C9 [K17719; EC 1.14.14.51, 1.14.14.52, 1.14.14.53, 1.14.14.-]
* 105535382: cytochrome P450 family 2 subfamily C9 [K17719; EC 1.14.14.51, 1.14.14.52, 1.14.14.53, 1.14.14.-]
* CYP2C257 (105536626): cytochrome P450 family 2 subfamily C9 [K17719; EC 1.14.14.51, 1.14.14.52, 1.14.14.53, 1.14.14.-]
* CYP2C18 (105545510): cytochrome P450 family 2 subfamily C18 [K17720; EC 1.14.14.1]
* PRKCB (105545146): protein kinase C beta type [K19662; EC 2.7.11.13]
* PRKCG (105539692): protein kinase C gamma type [K19663; EC 2.7.11.13]
* DUSP1 (105544972): dual specificity protein phosphatase 1 [K21278; EC 3.1.3.16, 3.1.3.48]
